Pathway: Base excision repair - Pseudomonas benzenivorans
KEGG pathway pbez03410
Organism: Pseudomonas benzenivorans (Prokaryotes > Bacteria > other Gammaproteobacteria > Pseudomonas)
The steps and any description are KEGG's general ones. This genome's genes are matched to them by orthology.
Only part of this genome's gene assignments is listed here.
Class: Genetic Information Processing > Replication and repair

[Genes]
* ligA (SBP02_09285): DNA ligase (NAD+) [K01972; EC 6.5.1.2]
* polA (SBP02_20300): DNA polymerase I [K02335; EC 2.7.7.7]
* mutY (SBP02_01705): A/G-specific adenine glycosylase [K03575; EC 3.2.2.31]
* ung (SBP02_05785): uracil-DNA glycosylase [K03648; EC 3.2.2.27]
* recJ (SBP02_15270): single-stranded-DNA-specific exonuclease [K07462; EC 3.1.-.-]
* mutM (SBP02_19510): formamidopyrimidine-DNA glycosylase [K10563; EC 3.2.2.23, 4.2.99.18]
* nth (SBP02_06315): endonuclease III [K10773; EC 3.2.2.-, 4.2.99.18]
